Chorismate biosynthesis in Actinacidiphila oryziradicis

Class: Metabolic intermediate biosynthesis. Proteins placed by automatic annotation (unreviewed entries).

Sub-pathway: chorismate from D-erythrose 4-phosphate and phosphoenolpyruvate
Step 1 of 7: 3-deoxy-7-phosphoheptulonate synthase (EC 2.5.1.54). Genes: FCI23_40425 (A0A4U0RYH1), FCI23_27435 (A0A4V5N263)
  D-erythrose 4-phosphate + phosphoenolpyruvate + H2O = 7-phospho-2-dehydro-3-deoxy-D-arabino-heptonate + phosphate [RHEA:14717]
Step 2 of 7: 3-dehydroquinate synthase (EC 4.2.3.4). Genes: aroB (FCI23_06720, A0A4U0SQV4)
  7-phospho-2-dehydro-3-deoxy-D-arabino-heptonate = 3-dehydroquinate + phosphate [RHEA:21968]
Step 3 of 7: 3-dehydroquinate dehydratase (EC 4.2.1.10). Genes: aroQ (FCI23_38015, A0A4U0S4D7), aroQ (FCI23_03920, A0A4U0SSL2)
  3-dehydroquinate = 3-dehydroshikimate + H2O [RHEA:21096]
Step 5 of 7: shikimate kinase (EC 2.7.1.71). Genes: aroK (FCI23_06715, A0A4U0SR20)
  shikimate + ATP = 3-phosphoshikimate + ADP + H(+) [RHEA:13121]
Step 6 of 7: 3-phosphoshikimate 1-carboxyvinyltransferase (EC 2.5.1.19). Genes: aroA (FCI23_13960, A0A4U0SPG0), aroA (FCI23_16355, A0A4U0T8F6)
  3-phosphoshikimate + phosphoenolpyruvate = 5-O-(1-carboxyvinyl)-3-phosphoshikimate + phosphate [RHEA:21256]
Step 7 of 7: chorismate synthase (EC 4.2.3.5). Genes: aroC (FCI23_06710, A0A4V5N0L6)
  5-O-(1-carboxyvinyl)-3-phosphoshikimate = chorismate + phosphate [RHEA:21020]
